UMP biosynthesis via de novo pathway in Gomphillus americanus

Class: Pyrimidine metabolism. Proteins placed by automatic annotation (unreviewed entries).

Sub-pathway: (S)-dihydroorotate from bicarbonate
Step 2 of 3: aspartate carbamoyltransferase (EC 2.1.3.2); carbamoyl-phosphate synthase (glutamine-hydrolyzing) (EC 6.3.5.5); carbamoyl-phosphate synthase (ammonia) (EC 6.3.4.16); glutaminase (EC 3.5.1.2). Genes: GOMPHAMPRED_000378 (A0A8H3EIF2)
  carbamoyl phosphate + L-aspartate = N-carbamoyl-L-aspartate + phosphate + H(+) [RHEA:20013]
  hydrogencarbonate + L-glutamine + 2 ATP + H2O = carbamoyl phosphate + L-glutamate + 2 ADP + phosphate + 2 H(+) [RHEA:18633]
  hydrogencarbonate + NH4(+) + 2 ATP = carbamoyl phosphate + 2 ADP + phosphate + 2 H(+) [RHEA:18029]
  L-glutamine + H2O = L-glutamate + NH4(+) [RHEA:15889]

Sub-pathway: orotate from (S)-dihydroorotate (quinone route)
Step 1 of 1: dihydroorotate dehydrogenase (quinone) (EC 1.3.5.2). Genes: GOMPHAMPRED_005279 (A0A8H3FS56)
  (S)-dihydroorotate + a quinone = orotate + a quinol [RHEA:30187]

Sub-pathway: UMP from orotate
Step 1 of 2: orotate phosphoribosyltransferase (EC 2.4.2.10). Genes: GOMPHAMPRED_005591 (A0A8H3IWU2)
  orotidine 5'-phosphate + diphosphate = orotate + 5-phospho-alpha-D-ribose 1-diphosphate [RHEA:10380]

Not placed at a step:
Member: dihydroorotate oxidase (fumarate) (EC 1.3.98.1). Genes: GOMPHAMPRED_000446 (A0A8H3EFE2)
  (S)-dihydroorotate + fumarate = orotate + succinate [RHEA:30059]
Other members. Genes: GOMPHAMPRED_000049 (A0A8H3E9X3), GOMPHAMPRED_005866 (A0A8H3IWL1)
